Organism: Sisymbrium irio
Source: PlantRegMap
Method: promoter motif matches that lie in conserved elements or pass the FunTFBS conservation filter

Targets with a functional binding site (FunTFBS) (38):
676708042 676709274 676709276 676710396 676717430 676721564 676725500 676727970 676727972 676729162 676731738 676733134 676733570 676735698 676736816 676737390 676741136 676746528 676750610 676750702 676752064 676763636 676765908 676766402 676772176
676776832 676779894 676782340 676782564 676783502 676784658 676785206 676785740 676786608 676789414 676791676 676792616 676794612

Targets with a motif in a conserved element (192):
676752016 676730454 676767868 676789576 676709780 676752664 676772204 676779332 676740584 676726524 676749694 676720656 676716550 676753864 676725350 676781446 676759086 676765810 676773090 676752666 676753560 676780758 676743586 676728578 676784912
676778176 676708444 676725058 676780416 676729606 676712724 676726690 676727242 676717752 676794052 676729432 676792930 676743482 676752074 676787678 676791092 676735412 676793516 676749820 676724516 676722448 676772778 676748378 676719196 676748838
676780182 676715250 676731258 676784636 676749302 676714976 676774528 676774438 676784362 676731358 676720878 676773212 676718958 676710942 676750734 676758488 676722222 676709834 676748514 676735668 676764398 676726898 676748380 676761440 676760368
676708564 676720934 676743426 676773204 676762718 676771032 676742920 676715358 676751982 676737988 676765788 676726198 676752860 676772200 676784544 676780180 676717790 676776104 676714876 676760370 676773916 676716954 676731118 676753758 676782404
676773140 676709634 676735514 676762862 676721914 676753842 676743380 676791086 676740112 676710846 676747734 676714922 676752072 676715402 676737466 676766192 676756002 676727018 676727372 676708374 676714638 676721994 676762596 676758924 676709774
676773120 676781780 676793000 676758498 676764260 676727246 676733262 676784614 676775124 676740586 676738240 676782598 676745972 676724200 676739532 676726526 676792732 676745622 676755864 676716486 676791504 676791090 676726318 676727348 676760892
676726548 676781974 676749164 676742224 676742786 676728638 676715360 676738214 676774358 676746062 676738286 676739310 676790818 676729846 676732490 676760650 676760164 676781778 676791012 676762842 676770072 676778376 676745956 676766308 676730442
676781036 676721052 676742858 676747540 676753718 676719512 676718262 676734828 676776130 676784604 676709632 676746510 676791094 676789002 676773962 676741350 676781034

Regulon: 676753868 targets
